EMBL GEMs Xenophilus azovorans DSM 13620: Arginine and proline metabolism
Organism: Xenophilus azovorans DSM 13620
25 reactions and 31 genes.
The model file names no subsystems; reactions are grouped by the subsystem or pathway that their identifiers have in BiGG, VMH, KEGG or MetaCyc, so a group may be only a fragment of its pathway.

reaction | equation | compartment | EC | gene rule | PMID
Acetylornithine deacetylase | N2-Acetyl-L-ornithine + H2O => Acetate + Ornithine | cytosol | 3.5.1.16 | WP_038216092.1 or WP_038218328.1 | -
Ornithine carbamoyltransferase | Carbamoyl phosphate + Ornithine <=> L-Citrulline + H+ + Phosphate | cytosol | 2.1.3.3 | WP_038218348.1 | -
Argininosuccinate synthase | L-Aspartate + ATP + L-Citrulline => AMP + N(omega)-(L-Arginino)succinate + H+ + Diphosphate | cytosol | 6.3.4.5 | WP_038213032.1 | -
Argininosuccinate lyase | N(omega)-(L-Arginino)succinate <=> L-Arginine + Fumarate | cytosol | 4.3.2.1 | WP_038208233.1 or WP_038213032.1 | -
Arginine decarboxylase | L-Arginine + H+ => Agmatine + CO2 | cytosol | 4.1.1.19 | WP_038217003.1 | -
Ornithine cyclodeaminase | Ornithine => Ammonium + L-Proline | cytosol | 4.3.1.12 | WP_038212482.1 or WP_038214331.1 | -
Proline dehydrogenase | FAD + L-Proline => 1-Pyrroline-5-carboxylate + FADH2 + H+ | cytosol | 1.5.99.8 | WP_038212516.1 | -
1-pyrroline-5-carboxylate dehydrogenase | 1-Pyrroline-5-carboxylate + 2 H2O + NAD+ => L-Glutamate + H+ + NADH | cytosol | 1.5.1.12 | WP_038212516.1 | -
N-acetylglutamate synthase | Acetyl-CoA + L-Glutamate => N-Acetyl-L-glutamate + CoA + H+ | cytosol | 2.3.1.1 | WP_038209631.1 or WP_038217061.1 | -
Acetylglutamate kinase | N-Acetyl-L-glutamate + ATP => N-Acetyl-L-glutamyl 5-phosphate + ADP | cytosol | 2.7.2.8 | WP_038216199.1 | -
N-acetyl-g-glutamyl-phosphate reductase | N-Acetyl-L-glutamate 5-semialdehyde + NADP+ + Phosphate <=> N-Acetyl-L-glutamyl 5-phosphate + H+ + NADPH | cytosol | 1.2.1.38 | WP_038206433.1 | -
Acetylornithine transaminase | N2-Acetyl-L-ornithine + 2-Oxoglutarate <=> N-Acetyl-L-glutamate 5-semialdehyde + L-Glutamate | cytosol | 2.6.1.11 | WP_038218171.1 or WP_038218346.1 | -
N-acetylornithine deacetylase | N-Acetyl-L-glutamate 5-semialdehyde + H2O => Acetate + L-Glutamate 5-semialdehyde | cytosol | - | WP_038216092.1 or WP_038218328.1 | -
L-glutamate 5-semialdehyde dehydratase (spontaneous) | L-Glutamate 5-semialdehyde => 1-Pyrroline-5-carboxylate + H+ + H2O | cytosol | - | none (spontaneous) | -
Pyrroline-5-carboxylate reductase | 1-Pyrroline-5-carboxylate + 2 H+ + NADPH => NADP+ + L-Proline | cytosol | 1.5.1.2 | WP_038201993.1 | -
Glutamate 5-kinase | ATP + L-Glutamate => ADP + L-Glutamate 5-phosphate | cytosol | 2.7.2.11 | WP_038209670.1 | -
Glutamate-5-semialdehyde dehydrogenase | L-Glutamate 5-phosphate + H+ + NADPH => L-Glutamate 5-semialdehyde + NADP+ + Phosphate | cytosol | 1.2.1.41 | WP_038203754.1 | -
Adenosylmethionine decarboxylase | S-Adenosyl-L-methionine + H+ => S-Adenosylmethioninamine + CO2 | cytosol | 4.1.1.50 | WP_038200370.1 | -
Spermidine synthase | S-Adenosylmethioninamine + Putrescine => 5-Methylthioadenosine + H+ + Spermidine | cytosol | 2.5.1.16 | WP_038202328.1 | -
Methylthioadenosine nucleosidase | 5-Methylthioadenosine + H2O => 5-Methylthio-D-ribose + Adenine | cytosol | 3.2.2.9 | WP_038200516.1 | -
Aminopeptidase (pro-gly) | H2O + L-Prolinylglycine => Glycine + L-Proline | cytosol | - | WP_038212176.1 or WP_038217031.1 | -
Carbamoyl-phosphate synthase (glutamine-hydrolysing) | 2 ATP + L-Glutamine + H2O + Bicarbonate => 2 ADP + Carbamoyl phosphate + L-Glutamate + 2 H+ + Phosphate | cytosol | 6.3.5.5 | WP_038210367.1 or WP_038210368.1 or (WP_038210367.1 and WP_038210368.1) | -
Gamma-hydroxybutyrate dehydrogenase (NADH) | H+ + NADH + Succinic semialdehyde <=> Gamma-hydroxybutyrate + NAD+ | cytosol | 1.1.1.61 | WP_038212984.1 | -
Succinate-semialdehyde dehydrogenase (NAD) | H2O + NAD+ + Succinic semialdehyde => 2 H+ + NADH + Succinate | cytosol | 1.2.1.24 | WP_038205060.1 or WP_038206494.1 or WP_038207885.1 | -
Succinate-semialdehyde dehydrogenase (NADP) | H2O + NADP+ + Succinic semialdehyde => 2 H+ + NADPH + Succinate | cytosol | 1.2.1.79 | WP_038203901.1 or WP_038206494.1 or WP_038207885.1 or WP_038214312.1 | -